Malonyl-CoA biosynthesis in Luteibacter rhizovicinus DSM 16549

Class: Lipid metabolism. Proteins placed by automatic annotation (unreviewed entries).

Sub-pathway: malonyl-CoA from acetyl-CoA
Step 1 of 1: biotin carboxylase (EC 6.3.4.14). Genes: BJI69_04545 (A0A0G9HAE1)
  N(6)-biotinyl-L-lysyl-[protein] + hydrogencarbonate + ATP = N(6)-carboxybiotinyl-L-lysyl-[protein] + ADP + phosphate + H(+) [RHEA:13501]
Step 1 of 1: acetyl-CoA carboxytransferase (EC 2.1.3.15). Genes: accA (BJI69_12615, A0A0G9HG68), accD (BJI69_15455, A0A1L3EVV9)
  N(6)-carboxybiotinyl-L-lysyl-[protein] + acetyl-CoA = N(6)-biotinyl-L-lysyl-[protein] + malonyl-CoA [RHEA:54728]
